Menaquinone biosynthesis in Streptomyces mangrovi

Class: Quinol/quinone metabolism. Proteins placed by automatic annotation (unreviewed entries).

Sub-pathway: menaquinol from 1,4-dihydroxy-2-naphthoate
Step 2 of 2: demethylmenaquinone methyltransferase (EC 2.1.1.163). Genes: menG (SAMN05192584_12557, A0A1I4K1V5)
  a 2-demethylmenaquinol + S-adenosyl-L-methionine = a menaquinol + S-adenosyl-L-homocysteine + H(+) [RHEA:42640]

Not placed at a step:
Member: futalosine hydrolase (EC 3.2.2.26). Genes: mqnB (SAMN05192584_101337, A0A1I3U8V3)
  futalosine + H2O = dehypoxanthine futalosine + hypoxanthine [RHEA:25904]
Member: aminodeoxyfutalosine synthase (EC 2.5.1.120). Genes: mqnE (SAMN05192584_12543, A0A1I4JZU1)
  3-[(1-carboxyvinyl)-oxy]benzoate + S-adenosyl-L-methionine + H2O = 6-amino-6-deoxyfutalosine + hydrogencarbonate + L-methionine + H(+) [RHEA:33075]
Member: cyclic dehypoxanthinyl futalosine synthase (EC 1.21.98.1). Genes: mqnC (SAMN05192584_12549, A0A1I4K0G6)
  dehypoxanthine futalosine + S-adenosyl-L-methionine = cyclic dehypoxanthinylfutalosinate + 5'-deoxyadenosine + L-methionine + H(+) [RHEA:33083]
Member: 5,8-dihydroxy-2-naphthoate synthase (EC 4.1.99.29). Genes: mqnD (SAMN05192584_101338, A0A1I3UB34)
  cyclic dehypoxanthinylfutalosinate = 1,4-dihydroxy-6-naphthoate + dihydroxyacetone [RHEA:33087]
Member: chorismate dehydratase (EC 4.2.1.151). Genes: mqnA (SAMN05192584_12548, A0A1I4K0X4)
  chorismate = 3-[(1-carboxyvinyl)-oxy]benzoate + H2O [RHEA:40051]
